Bacterial secretion system - Allofrancisella frigidaquae
KEGG pathway afri03070
Organism: Allofrancisella frigidaquae (Prokaryotes > Bacteria > other Gammaproteobacteria > Allofrancisella)
Projected from a reference pathway through KEGG orthologs, so not all of it need apply to this organism.
Only part of this genome's gene assignments is listed here.
Class: Environmental Information Processing > Membrane transport

Genes:
secA (E3E15_02475): preprotein translocase subunit SecA [K03070; EC 7.4.2.8]
secB (E3E15_01240): preprotein translocase subunit SecB [K03071]
secB (E3E15_07205): preprotein translocase subunit SecB [K03071]
secD (E3E15_04870): preprotein translocase subunit SecD [K03072]
secE (E3E15_06455): preprotein translocase subunit SecE [K03073]
secF (E3E15_04865): preprotein translocase subunit SecF [K03074]
secG (E3E15_07570): preprotein translocase subunit SecG [K03075]
secY (E3E15_06865): preprotein translocase subunit SecY [K03076]
E3E15_04145: signal recognition particle protein [K03106; EC 3.6.5.4]
ftsY (E3E15_06520): fused signal recognition particle receptor [K03110]
yajC (E3E15_04875): preprotein translocase subunit YajC [K03210]
yidC (E3E15_00330): YidC/Oxa1 family membrane protein insertase [K03217]
